UDP-alpha-D-glucuronate biosynthesis in Pseudomonas xionganensis

Class: Nucleotide-sugar biosynthesis. Proteins placed by automatic annotation (unreviewed entries).

Sub-pathway: UDP-alpha-D-glucuronate from UDP-alpha-D-glucose
Step 1 of 1: UDP-glucose 6-dehydrogenase (EC 1.1.1.22). Genes: GJV18_12170 (A0A6I4L272)
  UDP-alpha-D-glucose + 2 NAD(+) + H2O = UDP-alpha-D-glucuronate + 2 NADH + 3 H(+) [RHEA:23596]
